Organism: Halovulum marinum. Proteins placed by automatic annotation (unreviewed entries).

Member: mannonate dehydratase (EC 4.2.1.8). Genes: uxuA (GE300_14035, A0A6L5Z2B3)
  D-mannonate = 2-dehydro-3-deoxy-D-gluconate + H2O [RHEA:20097]

Pathway: pentose and glucuronate interconversion (carbohydrate metabolism) in Halovulum marinum.
